A KEGG organism pathway
Organism: Leadbetterella byssophila (Prokaryotes > Bacteria > Bacteroidota > Leadbetterella)
Derived from the reference map by orthology, which does not show that the pathway is active here.

## Reaction sequence 1 (genes listed for only part of it)
(1) GTP => 2,5-Diamino-6-(5-phospho-D-ribosylamino)pyrimidin-4(3H)-one. GTP + 4 H2O <=> Formate + 2,5-Diamino-6-(5-phospho-D-ribosylamino)pyrimidin-4(3H)-one + 2 Orthophosphate (R00425, EC 3.5.4.25). Catalysed by 3,4-dihydroxy 2-butanone 4-phosphate synthase / GTP cyclohydrolase II: Lbys_1704.
(2) 2,5-Diamino-6-(5-phospho-D-ribosylamino)pyrimidin-4(3H)-one => 5-Amino-6-(5'-phosphoribosylamino)uracil. 2,5-Diamino-6-(5-phospho-D-ribosylamino)pyrimidin-4(3H)-one + H2O <=> 5-Amino-6-(5'-phosphoribosylamino)uracil + Ammonia (R03459, EC 3.5.4.26). Catalysed by diaminohydroxyphosphoribosylaminopyrimidine deaminase / 5-amino-6-(5-phosphoribosylamino)uracil reductase: Lbys_2837.
(3) 5-Amino-6-(5'-phosphoribosylamino)uracil => 5-Amino-6-(5'-phospho-D-ribitylamino)uracil. 5-Amino-6-(5'-phospho-D-ribitylamino)uracil + NADP+ <=> 5-Amino-6-(5'-phosphoribosylamino)uracil + NADPH + H+ (R03458, EC 1.1.1.193). Catalysed by diaminohydroxyphosphoribosylaminopyrimidine deaminase / 5-amino-6-(5-phosphoribosylamino)uracil reductase: Lbys_2837.
(4) 5-Amino-6-(5'-phospho-D-ribitylamino)uracil => 5-Amino-6-(1-D-ribitylamino)uracil. Reaction R07280. No gene is listed for this step.
(5) New starting compound: D-Ribulose 5-phosphate => L-3,4-Dihydroxybutan-2-one 4-phosphate. D-Ribulose 5-phosphate <=> L-3,4-Dihydroxybutan-2-one 4-phosphate + Formate (R07281, EC 4.1.99.12). Catalysed by 3,4-dihydroxy 2-butanone 4-phosphate synthase / GTP cyclohydrolase II: Lbys_1704.
(6) 5-Amino-6-(1-D-ribitylamino)uracil + L-3,4-Dihydroxybutan-2-one 4-phosphate => 6,7-Dimethyl-8-(D-ribityl)lumazine. 5-Amino-6-(1-D-ribitylamino)uracil + L-3,4-Dihydroxybutan-2-one 4-phosphate <=> 6,7-Dimethyl-8-(D-ribityl)lumazine + 2 H2O + Orthophosphate (R04457, EC 2.5.1.78). Catalysed by 6,7-dimethyl-8-ribityllumazine synthase: Lbys_2057.
(7) 6,7-Dimethyl-8-(D-ribityl)lumazine => Riboflavin. 2 6,7-Dimethyl-8-(D-ribityl)lumazine <=> Riboflavin + 5-Amino-6-(1-D-ribitylamino)uracil (R00066, EC 2.5.1.9). Catalysed by riboflavin synthase: Lbys_1411.
(8) Riboflavin => FMN. ATP + Riboflavin <=> ADP + FMN (R00549, EC 2.7.1.26). Catalysed by riboflavin kinase / FMN adenylyltransferase: Lbys_0059.
(9) FMN => FAD. ATP + FMN <=> Diphosphate + FAD (R00161, EC 2.7.7.2). Catalysed by riboflavin kinase / FMN adenylyltransferase: Lbys_0059.

## Further reactions
- Dimethylallyl diphosphate => Dimethylallyl phosphate. Dimethylallyl diphosphate + H2O <=> Dimethylallyl phosphate + Orthophosphate (R12896, EC 3.6.1.-). Catalysed by ADP-ribose diphosphatase: Lbys_0236.
- Prenol => Dimethylallyl phosphate. Prenol + ATP <=> Dimethylallyl phosphate + ADP (R12897, EC 2.7.1.-). Catalysed by hydroxyethylthiazole kinase: Lbys_0383.

Name of this pathway: Riboflavin metabolism - Leadbetterella byssophila
KEGG pathway lby00740
Class: Metabolism > Metabolism of cofactors and vitamins
